Citrate cycle (TCA cycle) - Salinicoccus bachuensis
KEGG pathway sbah00020
Organism: Salinicoccus bachuensis (Prokaryotes > Bacteria > Bacilli > Salinicoccus)
Projected from a reference pathway through KEGG orthologs, so not all of it need apply to this organism.
Only part of this genome's gene assignments is listed here.
Class: Metabolism > Carbohydrate metabolism

The citrate cycle (TCA cycle, Krebs cycle) is an important aerobic pathway for the final steps of the oxidation of carbohydrates and fatty acids. The cycle starts with acetyl-CoA, the activated form of acetate, derived from glycolysis and pyruvate oxidation for carbohydrates and from beta oxidation of fatty acids. The two-carbon acetyl group in acetyl-CoA is transferred to the four-carbon compound of oxaloacetate to form the six-carbon compound of citrate. In a series of reactions two carbons in citrate are oxidized to CO2 and the reaction pathway supplies NADH for use in the oxidative phosphorylation and other metabolic processes. The pathway also supplies important precursor metabolites including 2-oxoglutarate. At the end of the cycle the remaining four-carbon part is transformed back to oxaloacetate. According to the genome sequence data, many organisms seem to lack genes for the full cycle, but contain genes for specific segments.

Citrate cycle, second carbon oxidation, 2-oxoglutarate => oxaloacetate (module M00011, complete in this genome):
(1) 2-Oxoglutarate + Enzyme N6-(lipoyl)lysine => [Dihydrolipoyllysine-residue succinyltransferase] S-succinyldihydrolipoyllysine. Reaction R00621 then R03316 or R01700.
(2) [Dihydrolipoyllysine-residue succinyltransferase] S-succinyldihydrolipoyllysine <=> Succinyl-CoA + Enzyme N6-(dihydrolipoyl)lysine. Succinyl-CoA + Enzyme N6-(dihydrolipoyl)lysine <=> CoA + [Dihydrolipoyllysine-residue succinyltransferase] S-succinyldihydrolipoyllysine (R02570, EC 2.3.1.61). Catalysed by 2-oxoglutarate dehydrogenase E2 component (dihydrolipoamide succinyltransferase): odhB (RQP18_07225).
(3) Enzyme N6-(dihydrolipoyl)lysine <=> Enzyme N6-(lipoyl)lysine. Enzyme N6-(dihydrolipoyl)lysine + NAD+ <=> Enzyme N6-(lipoyl)lysine + NADH + H+ (R07618, EC 1.8.1.4). Catalysed by dihydrolipoyl dehydrogenase: lpdA (RQP18_04480), lpdA (RQP18_06760).
(4) Succinyl-CoA <=> Succinate. ATP + Succinate + CoA <=> ADP + Orthophosphate + Succinyl-CoA (R00405, EC 6.2.1.5). Catalysed by succinyl-CoA synthetase alpha subunit: sucD (RQP18_05100); succinyl-CoA synthetase beta subunit: sucC (RQP18_05095).
(5) Succinate <=> Fumarate. Quinone + Succinate <=> Hydroquinone + Fumarate (R02164, EC 1.3.5.1). Catalysed by succinate dehydrogenase flavoprotein subunit: sdhA (RQP18_07580); succinate dehydrogenase iron-sulfur subunit: sdhB (RQP18_07575).
(6) Fumarate <=> (S)-Malate. (S)-Malate <=> Fumarate + H2O (R01082, EC 4.2.1.2). Catalysed by fumarate hydratase, class II: fumC (RQP18_08615).
(7) (S)-Malate <=> Oxaloacetate. (S)-Malate + NAD+ <=> Oxaloacetate + NADH + H+ (R00342, EC 1.1.1.37). Catalysed by malate dehydrogenase: mdh (RQP18_07715).

Citrate cycle, first carbon oxidation, oxaloacetate => 2-oxoglutarate (module M00010, complete in this genome):
(1) Oxaloacetate + Acetyl-CoA <=> Citrate. Citrate + CoA <=> Acetyl-CoA + H2O + Oxaloacetate (R00351, EC 2.3.3.5). Catalysed by 2-methylcitrate synthase: RQP18_07725.
(2) Citrate <=> Isocitrate. Citrate <=> cis-Aconitate + H2O (R01325, EC 4.2.1.3). Catalysed by aconitate hydratase A / 2-methylisocitrate dehydratase: acnA (RQP18_07420), acnA (RQP18_11965). Then: Isocitrate <=> cis-Aconitate + H2O (R01900, EC 4.2.1.3). Catalysed by aconitate hydratase A / 2-methylisocitrate dehydratase: acnA. Alternatively: Citrate <=> Isocitrate (R01324, EC 4.2.1.3). Catalysed by aconitate hydratase A / 2-methylisocitrate dehydratase: acnA.
(3) Isocitrate => 2-Oxoglutarate. Isocitrate + NADP+ <=> Oxalosuccinate + NADPH + H+ (R01899, EC 1.1.1.42). Catalysed by isocitrate dehydrogenase: icd (RQP18_07720). Then: Oxalosuccinate <=> 2-Oxoglutarate + CO2 (R00268, EC 1.1.1.42). Catalysed by isocitrate dehydrogenase: icd. Alternatively: Isocitrate + NADP+ <=> 2-Oxoglutarate + CO2 + NADPH + H+ (R00267, EC 1.1.1.42). Catalysed by isocitrate dehydrogenase: icd.

Further reactions:
  Pyruvate + Thiamin diphosphate => 2-(alpha-Hydroxyethyl)thiamine diphosphate. Pyruvate + Thiamin diphosphate <=> 2-(alpha-Hydroxyethyl)thiamine diphosphate + CO2 (R00014, EC 1.2.4.1). Catalysed by pyruvate dehydrogenase E1 component subunit alpha: pdhA (RQP18_04465), pdhA (RQP18_12140); pyruvate dehydrogenase E1 component subunit beta: RQP18_04470.
  2-(alpha-Hydroxyethyl)thiamine diphosphate + Enzyme N6-(lipoyl)lysine <=> [Dihydrolipoyllysine-residue acetyltransferase] S-acetyldihydrolipoyllysine + Thiamin diphosphate (R03270, EC 1.2.4.1). Catalysed by pyruvate dehydrogenase E1 component subunit alpha: pdhA; pyruvate dehydrogenase E1 component subunit beta: RQP18_04470.
  Oxaloacetate => Phosphoenolpyruvate. ATP + Oxaloacetate <=> ADP + Phosphoenolpyruvate + CO2 (R00341, EC 4.1.1.49). Catalysed by phosphoenolpyruvate carboxykinase (ATP): pckA (RQP18_08285).
  Pyruvate => Oxaloacetate. ATP + Pyruvate + HCO3- <=> ADP + Orthophosphate + Oxaloacetate (R00344, EC 6.4.1.1). Catalysed by pyruvate carboxylase: RQP18_04595.

Modules complete in this genome:
  Citrate cycle, first carbon oxidation, oxaloacetate => 2-oxoglutarate (M00010)
  Citrate cycle, second carbon oxidation, 2-oxoglutarate => oxaloacetate (M00011)
  Gluconeogenesis, oxaloacetate => fructose-6P (M00003)
